Pathway: ABC transporters - Prevotella sp. oral taxon 299
KEGG pathway pro02010
Organism: Prevotella sp. oral taxon 299 (Prokaryotes > Bacteria > Bacteroidota > Prevotella)
Genes are placed on KEGG's reference pathway by orthology. The organism may not use every step.
Class: Environmental Information Processing > Membrane transport

[Interactions and regulation (reference wiring, genes placed by orthology)]
  Lipoprotein is linked to the complex of HMPREF0669_01213 [lolD] + HMPREF0669_00356 [lolC_E_F]/HMPREF0669_00718 [lolC_E_F] (relation type not given).
  Lipopolysaccharide is linked to the complex of HMPREF0669_01248 [lptB] + HMPREF0669_00247 [lptG] + HMPREF0669_01121 [lptF] (relation type not given).
  Phospholipid is linked to the complex of HMPREF0669_01884 [mlaF] + HMPREF0669_01885 [mlaE] + HMPREF0669_01528 [mlaD] (relation type not given).
  Zinc cation is linked to the complex of HMPREF0669_01667 [znuC] + HMPREF0669_01097 [znuB] + HMPREF0669_01666 [znuA] (relation type not given).

[Genes]
  HMPREF0669_01528: hypothetical protein [K02067]
  HMPREF0669_01885: hypothetical protein [K02066]
  HMPREF0669_01884: hypothetical protein [K02065]
  HMPREF0669_01666: hypothetical protein [K09815]
  HMPREF0669_01097: hypothetical protein [K09816]
  HMPREF0669_01667: hypothetical protein [K09817; EC 7.2.2.20]
  HMPREF0669_00356: hypothetical protein [K09808]
  HMPREF0669_00718: hypothetical protein [K09808]
  HMPREF0669_01213: lipoprotein-releasing system ATP-binding protein LolD [K09810; EC 7.6.2.-]
  HMPREF0669_01121: hypothetical protein [K07091]
  HMPREF0669_00247: hypothetical protein [K11720]
  HMPREF0669_01248: hypothetical protein [K06861; EC 7.5.2.5]
  HMPREF0669_00057: hypothetical protein [K09811]
  HMPREF0669_00236: hypothetical protein [K09812]
  HMPREF0669_01795: hypothetical protein [K14698; EC 7.-.-.-]
  HMPREF0669_01796: hypothetical protein [K14699; EC 7.-.-.-]
  HMPREF0669_00912: hypothetical protein [K11085; EC 7.5.2.6]
